Photobacterium_phosphoreum_MAG_01_testmultiplegenomes (TheMEMOLab/SalmonMicrobialGenomeAtlas_SMGA): NAD metabolism
Organism: Photobacterium phosphoreum
18 reactions and 11 genes.

reaction | equation | compartment | EC | gene rule | PMID
ASPO1: L-aspartate oxidase | L-aspartate + H2O + O2 → Hydrogen peroxide + Ammonium + Oxaloacetate | cytosol | 1.4.3.16, 1.4.3.2 | Photobacterium_phosphoreum_MAG_01__testmultiplegenomes.RAST.CDS.351 | -
ASPO5: L-aspartate oxidase | L-aspartate + Fumarate → H+ + Iminoaspartate + Succinate | cytosol | 1.5.99 | - | -
ASPO6: L-aspartate oxidase | L-aspartate + O2 → Hydrogen peroxide + H+ + Iminoaspartate | cytosol | 1.4.3.16 | Photobacterium_phosphoreum_MAG_01__testmultiplegenomes.RAST.CDS.351 | -
NADDP: NAD diphosphatase | H2O + NAD+ → AMP + 2 H+ + NMN | cytosol | 3.6.1.22, 3.6.1.9 | Photobacterium_phosphoreum_MAG_01__testmultiplegenomes.RAST.CDS.431 | -
r0527: Nicotinamide-D-Ribonucleotide Amidohydrolase | H2O + NMN ⇌ Ammonium + Nicotinate D-ribonucleotide | cytosol | - | Photobacterium_phosphoreum_MAG_01__testmultiplegenomes.RAST.CDS.378 | -
NNATr: Nicotinate-Nucleotide Adenylyltransferase | ATP + H+ + Nicotinate D-ribonucleotide → Deamino-NAD+ + Diphosphate | cytosol | 2.7.7.1, 2.7.7.18 | - | -
NADS1: NAD synthase (nh3) | ATP + Deamino-NAD+ + Ammonium → AMP + H+ + NAD+ + Diphosphate | cytosol | 6.3.1.5, 6.3.5.1 | - | -
NADS2: NAD Synthase (Glutamine-Hydrolysing) | ATP + Deamino-NAD+ + L-glutamine + H2O → AMP + L-glutamate + H+ + NAD+ + Diphosphate | cytosol | 6.3.5.1 | - | -
NNDMBRT: Nicotinate-nucleotide dimethylbenzimidazole phosphoribosyltransferase | 5,6-Dimethylbenzimidazole + Nicotinate D-ribonucleotide → N1-(5-Phospho-alpha-D-ribosyl)-5,6-dimethylbenzimidazole + H+ + Nicotinate | cytosol | 2.4.2.21 | - | -
NAPRT: NAPRTase | H+ + Nicotinate + 5-Phospho-alpha-D-ribose 1-diphosphate → Nicotinate D-ribonucleotide + Diphosphate | cytosol | 2.4.2.11 | - | -
NT5C: Nicotinate D-Ribonucleotide Phosphohydrolase | H2O + Nicotinate D-ribonucleotide → Nicotinate D-ribonucleoside + phosphate | cytosol | 3.1.3.-, 3.1.3.5 | Photobacterium_phosphoreum_MAG_01__testmultiplegenomes.RAST.CDS.373 or Photobacterium_phosphoreum_MAG_01__testmultiplegenomes.RAST.CDS.250 or (Photobacterium_phosphoreum_MAG_01__testmultiplegenomes.RAST.CDS.69 or Photobacterium_phosphoreum_MAG_01__testmultiplegenomes.RAST.CDS.808 or Photobacterium_phosphoreum_MAG_01__testmultiplegenomes.RAST.CDS.373) | -
NP1_r: nucleotide phosphatase | H+ + Nicotinate + alpha-D-Ribose 1-phosphate ⇌ Nicotinate D-ribonucleoside + phosphate | cytosol | 2.4.2.1 | Photobacterium_phosphoreum_MAG_01__testmultiplegenomes.RAST.CDS.1188 or Photobacterium_phosphoreum_MAG_01__testmultiplegenomes.RAST.CDS.678 | -
NADK: NAD Kinase | ATP + NAD+ → ADP + H+ + NADP+ | cytosol | 2.7.1.23 | - | -
NADK6: NAD kinase (dATP) | dATP + NAD+ → dADP + H+ + NADP+ | cytosol | - | - | -
NNDPR: Nicotinate-Nucleotide Diphosphorylase (Carboxylating) | 2 H+ + 5-Phospho-alpha-D-ribose 1-diphosphate + quinolinate(2-) → CO2 + Nicotinate D-ribonucleotide + Diphosphate | cytosol | 2.4.2.19 | Photobacterium_phosphoreum_MAG_01__testmultiplegenomes.RAST.CDS.1176 | -
PNP: Purine-Nucleoside Phosphorylase | phosphate + N-Ribosylnicotinamide ⇌ H+ + Nicotinamide + alpha-D-Ribose 1-phosphate | cytosol | 2.4.2, 2.4.2.1 | Photobacterium_phosphoreum_MAG_01__testmultiplegenomes.RAST.CDS.1188 or Photobacterium_phosphoreum_MAG_01__testmultiplegenomes.RAST.CDS.678 | -
THD1: NAD(P) transhydrogenase (B-specific) | NAD+ + NADPH ⇌ NADH + NADP+ | cytosol | - | Photobacterium_phosphoreum_MAG_01__testmultiplegenomes.RAST.CDS.934 | -
THD2: NAD(P) transhydrogenase | 2 H+ [extracellular space] + NADH [cytosol] + NADP+ [cytosol] → 2 H+ [cytosol] + NAD+ [cytosol] + NADPH [cytosol] | several | 1.6.1.1 | Photobacterium_phosphoreum_MAG_01__testmultiplegenomes.RAST.CDS.934 | -